One subsystem of Path2Models BMID000000142098, a genome-scale metabolic model of Mycobacterium liflandii (strain 128FXT): 30 reactions and 27 genes.
The model assigns no subsystems; reactions are grouped by the KEGG pathway of their KEGG reaction, so a group may be only a fragment of its pathway. Arrows are two-way because the pipeline did not curate directions.

reaction | equation | compartment | EC | gene rule | PMID
5-phosphoribosylamine:diphosphate phospho-alpha-D-ribosyltransferase (glutamate-amidating) | H2O + L-glutamine zwitterion + 5-phosphoribosyl diphosphate <-> diphosphate(3-) + 5-phosphonato-D-ribosylaminium(1-) + L-glutamate | intracellular | 2.4.2.14 | MULP_05117 | -
hydrogen-carbonate:L-glutamine amido-ligase (ADP-forming, carbamate-phosphorylating) | H2O + 2 ATP + L-glutamine zwitterion + bicarbonate <-> 2 H(+) + carbamoyl phosphate(2-) + 2 ADP + L-glutamate + phosphate | intracellular | 6.3.5.5 | MULP_02966 or MULP_02967 | -
carbamoyl-phosphate:L-aspartate carbamoyltransferase | H(+) + N-carbamoyl-L-aspartate(2-) + phosphate <-> carbamoyl phosphate(2-) + L-aspartate(1-) | intracellular | 2.1.3.2 | MULP_02970 | -
IMP:L-aspartate ligase (GDP-forming) | H(+) + IMP(2-) + L-aspartate(1-) + GTP <-> 2 H(+) + GDP(2-) + N(6)-(1,2-dicarboxylatoethyl)-AMP(4-) + phosphate | intracellular | 6.3.4.4 | MULP_00673 | -
N6-(1,2-dicarboxyethyl)AMP AMP-lyase (fumarate-forming) | AMP + fumarate(2-) <-> N(6)-(1,2-dicarboxylatoethyl)-AMP(4-) | intracellular | 4.3.2.2 | MULP_05157 | -
L-aspartate:L-glutamine amido-ligase (AMP-forming) | H2O + ATP + L-glutamine zwitterion + L-aspartate(1-) <-> H(+) + diphosphate(3-) + AMP + L-asparagine zwitterion + L-glutamate | intracellular | 6.3.5.4 | MULP_03477 or MULP_03263 or MULP_05693 or MULP_05694 | -
L-Asparagine amidohydrolase | NH4(+) + L-aspartate(1-) <-> L-asparagine zwitterion + H2O | intracellular | 3.5.1.1, 3.5.1.38, 3.5.5.4 | MULP_03263 or MULP_03477 | -
L-aspartate:ammonia ligase (AMP-forming) | H(+) + diphosphate(3-) + AMP + L-asparagine zwitterion <-> NH4(+) + ATP + L-aspartate(1-) | intracellular | 6.3.1.1, 6.3.5.4 | MULP_03263 or MULP_03477 | -
L-Aspartic acid:oxygen oxidoreductase (deaminating) | H2O + dioxygen + L-aspartate(1-) <-> NH4(+) + hydrogen peroxide + oxaloacetate | intracellular | 1.4.3.15, 1.4.3.16, 1.4.3.2 | MULP_03229 | -
L-Alanine:NAD+ oxidoreductase (deaminating) | H2O + L-alanine zwitterion + NAD(+) <-> H(+) + NADH(2-) + NH4(+) + pyruvate | intracellular | 1.4.1.1 | MULP_02099 or MULP_00603 | -
Succinate-semialdehyde:NAD+ oxidoreductase | 2 H(+) + NADH(2-) + succinate(2-) <-> 4-oxobutanoate + H2O + NAD(+) | intracellular | 1.2.1.16, 1.2.1.24 | MULP_00490 or MULP_02296 | -
L-glutamate:NAD+ oxidoreductase (transaminating) | H(+) + NADH(2-) + 2-oxoglutarate + L-glutamine zwitterion <-> NAD(+) + 2 L-glutamate | intracellular | 1.4.1.14 | MULP_05693 or MULP_05694 or MULP_04069 or MULP_03477 | -
L-Alanine:2-oxoglutarate aminotransferase | pyruvate + L-glutamate <-> 2-oxoglutarate + L-alanine zwitterion | intracellular | 2.6.1.2 | MULP_00603 or MULP_02099 | -
L-Glutamate:NADP+ oxidoreductase (transaminating) | H(+) + 2-oxoglutarate + L-glutamine zwitterion + NADPH <-> NADP(+) + 2 L-glutamate | intracellular | 1.4.1.13 | MULP_05693 or MULP_05694 or MULP_04069 or MULP_03477 | -
L-glutamate:NAD+ oxidoreductase (deaminating) | H2O + NAD(+) + L-glutamate <-> H(+) + NADH(2-) + NH4(+) + 2-oxoglutarate | intracellular | 1.4.1.2, 1.4.1.3, 1.4.1.4 | MULP_04069 or MULP_05693 or MULP_05694 | -
4-aminobutanoate:2-oxoglutarate aminotransferase | 4-oxobutanoate + L-glutamate <-> 4-aminobutanoate + 2-oxoglutarate | intracellular | 2.6.1.19 | MULP_03032 | -
L-glutamate 1-carboxy-lyase (4-aminobutanoate-forming) | H(+) + L-glutamate <-> CO(2) + 4-aminobutanoate | intracellular | 4.1.1.15, 4.1.1.19 | MULP_01250 | -
4-aminobutyrate transaminase (pyruvate dependent) | 4-oxobutanoate + L-alanine zwitterion <-> 4-aminobutanoate + pyruvate | intracellular | 2.6.1.-, 2.6.1.96 | MULP_03032 | -
L-Alanine:glyoxylate aminotransferase | pyruvate + glycine <-> L-alanine zwitterion + glyoxylate | intracellular | 2.6.1.44 | MULP_00603 or MULP_02099 | -
L-alanine:oxaloacetate aminotransferase | pyruvate + L-aspartate(1-) <-> L-alanine zwitterion + oxaloacetate | intracellular | 2.6.1.12 | MULP_00603 or MULP_02099 | -
L-Aspartate:2-oxoglutarate aminotransferase | oxaloacetate + L-glutamate <-> 2-oxoglutarate + L-aspartate(1-) | intracellular | 2.6.1.1 | MULP_00603 | -
L-Glutamate:NADP+ oxidoreductase (deaminating) | H2O + NADP(+) + L-glutamate <-> H(+) + NH4(+) + 2-oxoglutarate + NADPH | intracellular | 1.4.1.13, 1.4.1.2, 1.4.1.3, 1.4.1.4 | MULP_04069 or MULP_05693 or MULP_05694 | -
L-Glutamate:ammonia ligase (ADP-forming) | H(+) + L-glutamine zwitterion + ADP + phosphate <-> NH4(+) + ATP + L-glutamate | intracellular | 6.3.1.2 | MULP_02519 or MULP_03521 or MULP_03527 or MULP_03806 | -
(S)-1-pyrroline-5-carboxylate:NAD+ oxidoreductase | 2 H2O + (S)-1-pyrroline-5-carboxylate + NAD(+) <-> H(+) + NADH(2-) + L-glutamate | intracellular | 1.5.1.-, 1.5.1.12 | MULP_04432 | -
(S)-1-pyrroline-5-carboxylate:NADP+ oxidoreductase | 2 H2O + (S)-1-pyrroline-5-carboxylate + NADP(+) <-> H(+) + NADPH + L-glutamate | intracellular | 1.5.1.12 | MULP_04432 | -
L-glutamine:D-fructose-6-phosphate isomerase (deaminating) | L-glutamine zwitterion + beta-D-fructofuranose 6-phosphate(2-) <-> 2-ammonio-2-deoxy-D-glucopyranose 6-phosphate(1-) + L-glutamate | intracellular | 2.6.1.16 | MULP_01246 or MULP_04494 | -
L-Glutamine amidohydrolase | H2O + L-glutamine zwitterion <-> NH4(+) + L-glutamate | intracellular | 1.4.1.13, 1.4.7.1, 3.5.1.2, 3.5.1.38, 4.3.3.6, 6.3.5.4, 6.3.5.5 | MULP_02519 or MULP_03521 or MULP_03527 or MULP_03806 | -
L-Citrulline:L-aspartate ligase (AMP-forming) | H(+) + diphosphate(3-) + AMP + (N(omega)-L-arginino)succinate(1-) <-> L-citrulline zwitterion + ATP + L-aspartate(1-) | intracellular | 6.3.4.5 | MULP_03143 | -
Succinate-semialdehyde:NADP+ oxidoreductase | 2 H(+) + succinate(2-) + NADPH <-> 4-oxobutanoate + H2O + NADP(+) | intracellular | 1.2.1.16, 1.2.1.79 | MULP_00490 or MULP_02296 | -
2-(Nomega-L-arginino)succinate arginine-lyase (fumarate-forming) | L-argininium(1+) + fumarate(2-) <-> (N(omega)-L-arginino)succinate(1-) | intracellular | 4.3.2.1 | MULP_03142 | -

Subsystem: Alanine, aspartate and glutamate metabolism